Organism: Capsicum annuum
Source: MapMan bin assignment (PLAZA 5.0)

Genes assigned to this bin (2):
- CAN.G1164.32
- CAN.G588.88

MapMan bin: Nutrient uptake > phosphorus assimilation > phosphate homeostasis > E2 ubiquitin-conjugating protein (PHO2)
Identifier: 25.3.3.1
Parent bin: Nutrient uptake > phosphorus assimilation > phosphate homeostasis
